A KEGG organism pathway
Organism: Culex quinquefasciatus (southern house mosquito) (Eukaryotes > Animals > Insects > Diptera)
The steps and any description are KEGG's general ones. This genome's genes are matched to them by orthology.

[Genes]
CpipJ_CPIJ003550: 78 kDa glucose-regulated protein [K09490; EC 5.6.1.10]
CpipJ_CPIJ018256: eukaryotic translation initiation factor 2 alpha kinase PEK [K08860; EC 2.7.11.1]
CpipJ_CPIJ005884: eukaryotic translation initiation factor 2-alpha kinase 1 [K16196; EC 2.7.11.1]
CpipJ_CPIJ002897: conserved hypothetical protein [K08341]
CpipJ_CPIJ011244: heat shock protein 83 [K04079]
CpipJ_CPIJ011246: heat shock protein 83 [K04079]
CpipJ_CPIJ015075: heat shock protein 83 [K04079]
CpipJ_CPIJ018452: conserved hypothetical protein [K22758]
CpipJ_CPIJ019235: conserved hypothetical protein [K22758]
CpipJ_CPIJ008799: ATP-dependent Lon protease [K08675; EC 3.4.21.53]
CpipJ_CPIJ008800: ATP-dependent protease La [K08675; EC 3.4.21.53]
CpipJ_CPIJ012534: eukaryotic translation initiation factor 2-alpha kinase 1 [K16194; EC 2.7.11.1]
CpipJ_CPIJ011194: eukaryotic translation initiation factor 2 alpha subunit [K03237]
CpipJ_CPIJ011259: eukaryotic translation initiation factor [K03238]
CpipJ_CPIJ013860: eukaryotic translation initiation factor 2 subunit beta [K03238]
CpipJ_CPIJ019325: conserved hypothetical protein [K03242]
CpipJ_CPIJ002708: translation initiation factor eIF-2B subunit alpha [K03239]
CpipJ_CPIJ015788: translation initiation factor eIF-2B subunit beta [K03754]
CpipJ_CPIJ006915: translation initiation factor 2b, delta subunit [K03680]
CpipJ_CPIJ012735: translation initiation factor eIF-2B subunit epsilon [K03240]
CpipJ_CPIJ022140: tRNA-Met [K14230]
CpipJ_CPIJ022750: tRNA-Met [K14230]
CpipJ_CPIJ022751: tRNA-Met [K14230]
CpipJ_CPIJ022752: tRNA-Met [K14230]
CpipJ_CPIJ022753: tRNA-Met [K14230]
CpipJ_CPIJ023512: tRNA-Met [K14230]
CpipJ_CPIJ023575: tRNA-Met [K14230]
CpipJ_CPIJ026697: tRNA-Met [K14230]
CpipJ_CPIJ029049: tRNA-Met [K14230]
CpipJ_CPIJ029051: tRNA-Met [K14230]
CpipJ_CPIJ029360: tRNA-Met [K14230]
CpipJ_CPIJ029988: tRNA-Met [K14230]
CpipJ_CPIJ029989: tRNA-Met [K14230]
CpipJ_CPIJ029997: tRNA-Met [K14230]
CpipJ_CPIJ031338: tRNA-Met [K14230]
CpipJ_CPIJ031766: tRNA-Met [K14230]
CpipJ_CPIJ031767: tRNA-Met [K14230]
CpipJ_CPIJ031768: tRNA-Met [K14230]
CpipJ_CPIJ031769: tRNA-Met [K14230]
CpipJ_CPIJ033768: tRNA-Met [K14230]
CpipJ_CPIJ034034: tRNA-Met [K14230]
CpipJ_CPIJ034035: tRNA-Met [K14230]
CpipJ_CPIJ034426: tRNA-Met [K14230]
CpipJ_CPIJ034677: tRNA-Met [K14230]
CpipJ_CPIJ036441: tRNA-Met [K14230]
CpipJ_CPIJ037973: tRNA-Met [K14230]
CpipJ_CPIJ038272: tRNA-Met [K14230]
CpipJ_CPIJ038274: tRNA-Met [K14230]
tRNA-Met: tRNA-Met [K14230]
CpipJ_CPIJ001987: phosphatase-1 [K06269; EC 3.1.3.16]
CpipJ_CPIJ008212: phosphatase-1 [K06269; EC 3.1.3.16]
CpipJ_CPIJ010022: activating transcription factor [K04374]
CpipJ_CPIJ004454: conserved hypothetical protein [K04043]
CpipJ_CPIJ008889: 60 kDa heat shock protein, mitochondrial [K04077; EC 5.6.1.7]
CpipJ_CPIJ004787: FKBP12-rapamycin complex-associated protein [K07203; EC 2.7.11.1]
CpipJ_CPIJ004643: raptor1a [K07204]
CpipJ_CPIJ006285: regulatory-associated protein of mTOR [K07204]
CpipJ_CPIJ009254: conserved hypothetical protein [K07204]
CpipJ_CPIJ012745: WD repeat protein pop3 [K08266]
CpipJ_CPIJ012746: vegetatible incompatibility protein HET-E-1 [K08266]
CpipJ_CPIJ009622: conserved hypothetical protein [K20403]
CpipJ_CPIJ005346: conserved hypothetical protein [K07232; EC 4.3.2.7]
CpipJ_CPIJ006063: conserved hypothetical protein [K07232; EC 4.3.2.7]

The pathway described above: Integrated stress response (ISR) signaling pathway - Culex quinquefasciatus (southern house mosquito)
KEGG pathway cqu04156
Class: Cellular Processes > Cell growth and death
